Transport, Outer Membrane Porin in Micromonospora rosaria DSM 803
Subsystem of EMBL GEMs Micromonospora rosaria DSM 803, a genome-scale metabolic model of Micromonospora rosaria DSM 803. It holds 53 reactions and 1 gene.
The model file names no subsystems; reactions are grouped by the subsystem or pathway that their identifiers have in BiGG, VMH, KEGG or MetaCyc, so a group may be only a fragment of its pathway.

reaction | equation | compartment | EC | gene rule | PMID
5-Dehydro-D-gluconate transport via diffusion (extracellular to periplasm) | 5-Dehydro-D-gluconate [extracellular space] ⇌ 5-Dehydro-D-gluconate [periplasm] | several | - | - | -
AMP transport via diffusion (extracellular to periplasm) | AMP [extracellular space] ⇌ AMP [periplasm] | several | - | - | -
L-arabinose transport via diffusion (extracellular to periplasm) | L-Arabinose [extracellular space] ⇌ L-Arabinose [periplasm] | several | - | - | -
L-arginine transport via diffusion (extracellular to periplasm) | L-Arginine [extracellular space] ⇌ L-Arginine [periplasm] | several | - | - | -
L-aspartate transport via diffusion (extracellular to periplasm) | L-Aspartate [extracellular space] ⇌ L-Aspartate [periplasm] | several | - | - | -
Butanesulfonate transport via diffusion (extracellular to periplasm) | Butanesulfonate [extracellular space] ⇌ Butanesulfonate [periplasm] | several | - | - | -
Cadmium (Cd+2) transport via diffusion (extracellular to periplasm) | Cadmium [extracellular space] ⇌ Cadmium [periplasm] | several | - | - | -
L-Cysteinylglycine transport via diffusion (extracellular to periplasm) | Cys-Gly [extracellular space] ⇌ Cys-Gly [periplasm] | several | - | - | -
Copper (Cu+1) transport via diffusion (extracellular to periplasm) | Cu+ [extracellular space] ⇌ Cu+ [periplasm] | several | - | - | -
D-Alanine transport via diffusion (extracellular to periplasm) | D-Alanine [extracellular space] ⇌ D-Alanine [periplasm] | several | - | - | -
DAMP transport via diffusion (extracellular to periplasm) | DAMP [extracellular space] ⇌ DAMP [periplasm] | several | - | - | -
D-arabinose transport via diffusion (extracellular to periplasm) | D Arabinose [extracellular space] ⇌ D Arabinose [periplasm] | several | - | WP_067362785.1 | -
Decanoate transport via diffusion (extracellular to periplasm) | Decanoate (n-C10:0) [extracellular space] ⇌ Decanoate (n-C10:0) [periplasm] | several | - | - | -
DCMP transport via diffusion (extracellular to periplasm) | DCMP [extracellular space] ⇌ DCMP [periplasm] | several | - | - | -
DGMP transport via diffusion (extracellular to periplasm) | DGMP [extracellular space] ⇌ DGMP [periplasm] | several | - | - | -
Deoxyguanosine transport via diffusion (extracellular to periplasm) | Deoxyguanosine [extracellular space] ⇌ Deoxyguanosine [periplasm] | several | - | - | -
DTMP transport via diffusion (extracellular to periplasm) | DTMP [extracellular space] ⇌ DTMP [periplasm] | several | - | - | -
Ethanesulfonate transport via diffusion (extracellular to periplasm) | Ethanesulfonate [extracellular space] ⇌ Ethanesulfonate [periplasm] | several | - | - | -
Formaldehyde transport via diffusion (extracellular to periplasm) | Formaldehyde [extracellular space] ⇌ Formaldehyde [periplasm] | several | - | - | -
Iron (II) transport via diffusion (extracellular to periplasm) | Fe2+ [extracellular space] ⇌ Fe2+ [periplasm] | several | - | - | -
D-fructuronate transport via diffusion (extracellular) | D-Fructuronate [extracellular space] ⇌ D-Fructuronate [periplasm] | several | - | - | -
D-galacturonate transport via diffusion (extracellular to periplasm) | D-Galacturonate [extracellular space] ⇌ D-Galacturonate [periplasm] | several | - | - | -
D-gluconate transport via diffusion (extracellular to periplasm) | D-Gluconate [extracellular space] ⇌ D-Gluconate [periplasm] | several | - | - | -
D-glucarate transport via diffusion (extracellular to periplasm) | D-Glucarate [extracellular space] ⇌ D-Glucarate [periplasm] | several | - | - | -
D-glucuronat transport via diffusion (extracellular to periplasm) | D-Glucuronate [extracellular space] ⇌ D-Glucuronate [periplasm] | several | - | - | -
L-glutamate transport via diffusion (extracellular to periplasm) | L-Glutamate [extracellular space] ⇌ L-Glutamate [periplasm] | several | - | - | -
GMP transport via diffusion (extracellular to periplasm) | GMP [extracellular space] ⇌ GMP [periplasm] | several | - | - | -
Guanosine transport via diffusion (extracellular to periplasm) | Guanosine [extracellular space] ⇌ Guanosine [periplasm] | several | - | - | -
H2O transport via diffusion (extracellular to periplasm) | H2O [extracellular space] ⇌ H2O [periplasm] | several | - | none (spontaneous) | -
H2s transport via diffusion (extracellular to periplasm) | Hydrogen sulfide [extracellular space] ⇌ Hydrogen sulfide [periplasm] | several | - | - | -
Mercury (Hg+2) transport via diffusion (extracellular to periplasm) | Hg2+ [extracellular space] ⇌ Hg2+ [periplasm] | several | - | - | -
IMP transport via diffusion (extracellular to periplasm) | IMP [extracellular space] ⇌ IMP [periplasm] | several | - | - | -
Isethionate transport via diffusion (extracellular to periplasm) | Isethionic acid [extracellular space] ⇌ Isethionic acid [periplasm] | several | - | - | -
L-lysine transport via diffusion (extracellular to periplasm) | L-Lysine [extracellular space] ⇌ L-Lysine [periplasm] | several | - | - | -
Magnesium (Mg+2) transport via diffusion (extracellular to periplasm) | Magnesium [extracellular space] ⇌ Magnesium [periplasm] | several | - | - | -
Manganese (Mn+2) transport via diffusion (extracellular to periplasm) | Mn2+ [extracellular space] ⇌ Mn2+ [periplasm] | several | - | - | -
Ammonia transport via diffusion (extracellular to periplasm) | Ammonium [extracellular space] ⇌ Ammonium [periplasm] | several | - | none (spontaneous) | -
Nitrite transport via diffusion (extracellular to periplasm) | Nitrite [extracellular space] ⇌ Nitrite [periplasm] | several | - | - | -
Octanoate transport via diffusion (extracellular to periplasm) | Octanoate (n-C8:0) [extracellular space] ⇌ Octanoate (n-C8:0) [periplasm] | several | - | - | -
Phenethylacetaldehyde transport via diffusion (extracellular to periplasm) | Phenylacetaldehyde [extracellular space] ⇌ Phenylacetaldehyde [periplasm] | several | - | - | -
Propionate transport via diffusion | Propionate (n-C3:0) [extracellular space] ⇌ Propionate (n-C3:0) [periplasm] | several | - | - | -
L-Prolinylglycine transport via diffusion (extracellular to periplasm) | L-Prolinylglycine [extracellular space] ⇌ L-Prolinylglycine [periplasm] | several | - | - | -
Raffinose transport transport via diffusion extracellular to periplasm | Raffinose [extracellular space] ⇌ Raffinose [periplasm] | several | - | WP_067362785.1 | -
Ribose transport via diffusion (extracellular to periplasm) | D-Ribose [extracellular space] ⇌ D-Ribose [periplasm] | several | - | - | -
Salicin transport transport via diffusion extracellular to periplasm | Salicin [extracellular space] ⇌ Salicin [periplasm] | several | - | WP_067362785.1 | -
Sucrose transport transport via diffusion (extracellular to periplasm) | Sucrose [extracellular space] ⇌ Sucrose [periplasm] | several | - | - | -
Sulfoaceate transport via diffusion (extracellular to periplasm) | Sulfoacetate [extracellular space] ⇌ Sulfoacetate [periplasm] | several | - | - | -
D-tartrate transport via diffusion (extracellular to periplasm) | D-tartrate [extracellular space] ⇌ D-tartrate [periplasm] | several | - | - | -
UMP transport via diffusion (extracellular to periplasm) | UMP [extracellular space] ⇌ UMP [periplasm] | several | - | - | -
Uracil transport via diffusion (extracellular to periplasm) | Uracil [extracellular space] ⇌ Uracil [periplasm] | several | - | - | -
XMP transport via diffusion (extracellular to periplasm) | Xanthosine 5'-phosphate [extracellular space] ⇌ Xanthosine 5'-phosphate [periplasm] | several | - | - | -
Xanthosine transport via diffusion (extracellular to periplasm) | Xanthosine [extracellular space] ⇌ Xanthosine [periplasm] | several | - | - | -
Zinc (Zn+2) transport via diffusion (extracellular to periplasm) | Zinc [extracellular space] ⇌ Zinc [periplasm] | several | - | - | -